L-methionine biosynthesis via salvage pathway in Lactobacillus helveticus CIRM-BIA 953

Class: Amino-acid biosynthesis. Proteins placed by automatic annotation (unreviewed entries).

Other members. Genes: LHCIRMBIA953_01321 (U4QG03)
